Organism: Salibacterium qingdaonense. Proteins placed by automatic annotation (unreviewed entries).

Other members. Genes: SAMN04488054_1238 (A0A1I4P484)

Pathway: staphyloxanthin biosynthesis (carotenoid biosynthesis) in Salibacterium qingdaonense.
